EMBL GEMs Streptomyces glauciniger CGMCC 4 1858: Alanine and Aspartate Metabolism
Organism: Streptomyces glauciniger CGMCC 4 1858
7 reactions and 17 genes.
The model file names no subsystems; reactions are grouped by the subsystem or pathway that their identifiers have in BiGG, VMH, KEGG or MetaCyc, so a group may be only a fragment of its pathway.

- L-Alanine ⇌ D-Alanine in the cytosol. Alanine racemase (EC 5.1.1.1), encoded by WP_089229092.1.
- 2-Oxoglutarate + L-Alanine ⇌ L-Glutamate + Pyruvate in the cytosol. L-alanine transaminase (EC 2.6.1.2), encoded by WP_089222409.1 or WP_089222937.1 or WP_089224127.1 or WP_089228659.1.
- 2-Oxoglutarate + L-Aspartate ⇌ L-Glutamate + Oxaloacetate in the cytosol. Aspartate transaminase (EC 2.6.1.1), encoded by WP_089222409.1 or WP_089222755.1 or WP_089222937.1 or WP_089223302.1 or WP_089223368.1 or WP_089226429.1 or WP_089228985.1.
- L-Alanine + Oxaloacetate ⇌ L-Aspartate + Pyruvate in the cytosol. E L-alanine-alpha-keto acid aminotransferase (EC 2.6.1.12), encoded by WP_089222068.1.
- L-Aspartate + ATP + L-Glutamine + H2O → AMP + L-Asparagine + L-Glutamate + H+ + Diphosphate in the cytosol. Asparagine synthase (glutamine-hydrolysing) (EC 6.3.5.4), encoded by WP_089223962.1 or WP_089225468.1 or WP_089228973.1.
- L-Asparagine + H2O → L-Aspartate + Ammonium in the cytosol. L-asparaginase (EC 3.5.1.38), encoded by WP_089226933.1 or WP_089229285.1.
- L-Aspartate + H2O + O2 → Hydrogen peroxide + Ammonium + Oxaloacetate in the cytosol. L-aspartate oxidase (EC 1.4.3.2), encoded by WP_089227620.1.

Genes: WP_089229092.1, WP_089222409.1, WP_089222937.1, WP_089224127.1, WP_089228659.1, WP_089226933.1, WP_089229285.1, WP_089223962.1, WP_089225468.1, WP_089228973.1, WP_089227620.1, WP_089222755.1, WP_089223302.1, WP_089223368.1, WP_089226429.1, WP_089228985.1, WP_089222068.1